Myo-inositol degradation into acetyl-CoA in Cohnella terricola

Class: Polyol metabolism. Proteins placed by automatic annotation (unreviewed entries).

Sub-pathway: acetyl-CoA from myo-inositol
Step 5 of 7: 5-dehydro-2-deoxygluconokinase (EC 2.7.1.92). Genes: iolC (FPZ45_20940, A0A559J9C7), iolC (FPZ45_15440, A0A559JFN4)
  5-dehydro-2-deoxy-D-gluconate + ATP = 6-phospho-5-dehydro-2-deoxy-D-gluconate + ADP + H(+) [RHEA:13497]
Step 7 of 7: methylmalonate-semialdehyde dehydrogenase (CoA acylating) (EC 1.2.1.27). Genes: iolA (FPZ45_20935, A0A559J9B3), iolA (FPZ45_15445, A0A559JFP1)
  2-methyl-3-oxopropanoate + NAD(+) + CoA + H2O = propanoyl-CoA + hydrogencarbonate + NADH + H(+) [RHEA:20804]
  3-oxopropanoate + NAD(+) + CoA + H2O = hydrogencarbonate + acetyl-CoA + NADH + H(+) [RHEA:76615]
